Alternate Carbon Metabolism in Eubacterium nodatum ATCC 33099
Subsystem of EMBL GEMs Eubacterium nodatum ATCC 33099, a genome-scale metabolic model of Eubacterium nodatum ATCC 33099. It holds 32 reactions and 21 genes.
The model file names no subsystems; reactions are grouped by the subsystem or pathway that their identifiers have in BiGG, VMH, KEGG or MetaCyc, so a group may be only a fragment of its pathway.

reaction | equation | compartment | EC | gene rule | PMID
Acetyl-CoA:acetoacetyl-CoA transferase | Acetoacetate + Acetyl-CoA => Acetoacetyl-CoA + Acetate | cytosol | 2.8.3.8 | WP_034819117.1 and WP_034820127.1 | -
Alcohol dehydrogenase (butanol) | NAD+ + Butanol <=> Butanal + H+ + NADH | cytosol | 1.1.1, 1.1.1.- | WP_034819104.1 | -
L-fucose isomerase | D Arabinose <=> D-Ribulose | cytosol | 5.3.1.3 | WP_034821086.1 | -
L-arabinose isomerase | L-Arabinose <=> L-Ribulose | cytosol | 5.3.1.4 | - | -
L-ribulokinase (L-ribulose) | ATP + L-Ribulose => ADP + H+ + L-Ribulose 5-phosphate | cytosol | 2.7.1.16 | - | -
L-ribulose-phosphate 4-epimerase | L-Ribulose 5-phosphate <=> D-Xylulose 5-phosphate | cytosol | 5.1.3.4 | WP_051404007.1 | -
Arginine deiminase | L-Arginine + H2O => L-Citrulline + Ammonium | cytosol | 3.5.3.6 | WP_034818904.1 or WP_034819234.1 | -
Acetyl-CoA:butyrate-CoA transferase | Acetyl-CoA + Butyrate (n-C4:0) => Acetate + Butanoyl-CoA | cytosol | 2.8.3.8 | WP_034819117.1 and WP_034820127.1 | -
Galactitol-1-phosphate dehydrogenase | Galactitol 1-phosphate + NAD+ <=> H+ + NADH + D-Tagatose 6-phosphate | cytosol | 1.1.1.251, 1.1.1. | - | -
Phosphofructokinase | ATP + D-Tagatose 6-phosphate => ADP + H+ + D-Tagatose 1,6-biphosphate | cytosol | 2.7.1.56 | WP_034821810.1 | -
Tagatose-bisphosphate aldolase | D-Tagatose 1,6-biphosphate <=> Dihydroxyacetone phosphate + Glyceraldehyde 3-phosphate | cytosol | 4.1.2.40 | - | -
Glycerol kinase | ATP + Glycerol => ADP + Glycerol 3-phosphate + H+ | cytosol | 2.7.1.30 | WP_051404091.1 | -
3-hydroxyadipyl-CoA dehydrogenase (NAD+) | (3S)-3-Hydroxyadipyl-CoA + NAD+ <=> H+ + NADH + 3-Oxoadipyl-CoA | cytosol | 1.1.1.35 | WP_034820397.1 | -
Hydroxypyruvate isomerase | Hydroxypyruvate <=> 2-Hydroxy-3-oxopropanoate | cytosol | 5.3.1.22 | - | -
Tartronate semialdehyde reductase | 2-Hydroxy-3-oxopropanoate + H+ + NADH <=> (R)-Glycerate + NAD+ | cytosol | 1.1.1.60 | - | -
Hydroxypyruvate reductase (NADH) | H+ + Hydroxypyruvate + NADH => (R)-Glycerate + NAD+ | cytosol | 1.1.1.81 | WP_034821850.1 | -
Acetyl-CoA:hexanoate-CoA transferase | Acetyl-CoA + Hexanoate (n-C6:0) => Acetate + Hexanoyl-CoA (n-C6:0CoA) | cytosol | 2.8.3.8 | WP_034819117.1 and WP_034820127.1 | -
Lactaldehyde dehydrogenase | H2O + L-Lactaldehyde + NAD+ => 2 H+ + L-Lactate + NADH | cytosol | 1.2.1.22 | - | -
Lacaldehyde reductase (S-propane-1,2-diol forming) | H+ + L-Lactaldehyde + NADH <=> (S)-Propane-1,2-diol + NAD+ | cytosol | 1.1.1.77 | WP_034819104.1 | -
2-Oxobutanoate formate lyase | 2-Oxobutanoate + CoA => Formate + Propanoyl-CoA | cytosol | 2.3.1.54 | WP_034821299.1 or (WP_034821297.1 and WP_034821299.1) | -
Pyruvate synthase | 2-Oxobutanoate + CoA + Ferredoxin (oxidized form 4:2) <=> CO2 + H+ + Propanoyl-CoA + Ferredoxin (reduced form 4:2) | cytosol | - | - | -
3-methyl-2-oxobutanoate dehydrogenase (ferredoxin) | 3-Methyl-2-oxobutanoate + CoA + Ferredoxin (oxidized form 4:2) <=> CO2 + H+ + Isobutyryl-CoA + Ferredoxin (reduced form 4:2) | cytosol | - | - | -
Propanoyl-CoA: succinate CoA-transferase | Propanoyl-CoA + Succinate => Propionate (n-C3:0) + Succinyl-CoA | cytosol | 2.8.3.1 | WP_034819411.1 | -
Acetate-CoA ligase (ADP-forming) | ATP + CoA + Propionate (n-C3:0) => ADP + Phosphate + Propanoyl-CoA | cytosol | 6.2.1.13 | - | -
Phosphate acetyltransferase | Phosphate + Propanoyl-CoA => CoA + Propanoyl phosphate | cytosol | 2.3.1.8 | - | -
Propionate kinase | ADP + Propanoyl phosphate <=> ATP + Propionate (n-C3:0) | cytosol | 2.7.2.15 | WP_034819028.1 | -
Phosphoglycolate phosphatase | 2-Phosphoglycolate + H2O => Glycolate + Phosphate | cytosol | 3.1.3.18 | WP_034819465.1 | -
Phosphoglucomutase | D-Glucose 1-phosphate <=> D-Glucose 6-phosphate | cytosol | 5.4.2.5 | WP_034818569.1 or WP_034819465.1 or WP_034821339.1 | -
Phosphomannomutase | D-Mannose 1-phosphate <=> D-Mannose 6-phosphate | cytosol | 5.4.2.8 | WP_034821162.1 | -
Phosphopentomutase | Alpha-D-Ribose 1-phosphate <=> Alpha-D-Ribose 5-phosphate | cytosol | 5.4.2, 5.4.2.2, 5.4.2.7 | WP_034820760.1 | -
Phosphopentomutase 2 (deoxyribose) | 2-Deoxy-D-ribose 1-phosphate <=> 2-Deoxy-D-ribose 5-phosphate | cytosol | 5.4.2.7 | WP_034820760.1 | -
Deoxyribose-phosphate aldolase | 2-Deoxy-D-ribose 5-phosphate => Acetaldehyde + Glyceraldehyde 3-phosphate | cytosol | 4.1.2.4 | WP_034820756.1 | -

Genes: WP_034819117.1, WP_034820127.1, WP_034819104.1, WP_034821086.1, WP_034818904.1, WP_034819234.1, WP_034820756.1, WP_051404091.1, WP_034820397.1, WP_034821850.1, WP_034821299.1, WP_034821297.1, WP_034821810.1, WP_034819465.1, WP_034818569.1, WP_034821339.1, WP_034821162.1, WP_034819028.1, WP_034819411.1, WP_034820760.1, WP_051404007.1